RNA degradation - Algimonas porphyrae
KEGG pathway apop03018
Organism: Algimonas porphyrae (Prokaryotes > Bacteria > Alphaproteobacteria > Algimonas)
Genes are placed on KEGG's reference pathway by orthology. The organism may not use every step.
Only part of this genome's gene assignments is listed here.
Class: Genetic Information Processing > Folding, sorting and degradation

Genes
* pnp (AB6B39_03005): polyribonucleotide nucleotidyltransferase [K00962; EC 2.7.7.8]
* eno (AB6B39_07875): enolase 1/2/3 [K01689; EC 4.2.1.11]
* rho (AB6B39_03320): transcription termination factor Rho [K03628]
* recQ (AB6B39_11085): ATP-dependent DNA helicase RecQ [K03654; EC 5.6.2.4]
* hfq (AB6B39_08000): host factor-I protein [K03666]
* dnaK (AB6B39_03065): molecular chaperone DnaK [K04043]
* groL (AB6B39_08855): chaperonin GroEL [K04077; EC 5.6.1.7]
* AB6B39_04780: DEAD/DEAH box helicase [K11927; EC 5.6.2.7]
* rnr (AB6B39_07125): ribonuclease R [K12573; EC 3.1.13.1]
* ppk2 (AB6B39_11570): polyphosphate kinase [K22468; EC 2.7.4.34]
